Organism: Vanilla planifolia
Source: MapMan bin assignment (PLAZA 5.0)

Genes assigned to this bin (1):
- HPP92_023083

MapMan bin: Phytohormone action > jasmonic acid > biosynthesis > allene oxidase cyclase (AOC)
Identifier: 11.7.1.4
Parent bin: Phytohormone action > jasmonic acid > biosynthesis
